Regulon: L484_012460 targets
Species: Morus notabilis
Database: PlantRegMap
Method: promoter motif matches that lie in conserved elements or pass the FunTFBS conservation filter

Targets with a functional binding site (FunTFBS) (335):
CDPK-related, CTD, hypothetical, L484_000812, L484_000818, L484_001066, L484_001090, L484_001091, L484_001257, L484_001353, L484_001538, L484_001590, L484_001658, L484_001659, L484_001690, L484_001692, L484_001702, L484_001931, L484_002010, L484_002011, L484_002225, L484_002226, L484_002424, L484_002530, L484_002542,
L484_002543, L484_002593, L484_002651, L484_002688, L484_002881, L484_002904, L484_002931, L484_003065, L484_003102, L484_003142, L484_003175, L484_003212, L484_003213, L484_003403, L484_003462, L484_003557, L484_003698, L484_003725, L484_004036, L484_004048, L484_004279, L484_004354, L484_004381, L484_004422, L484_004460,
L484_004522, L484_004544, L484_004546, L484_004643, L484_004652, L484_004803, L484_004823, L484_004916, L484_005036, L484_005136, L484_005137, L484_005145, L484_005271, L484_005344, L484_005389, L484_005519, L484_005636, L484_005698, L484_005777, L484_005874, L484_005876, L484_005877, L484_005898, L484_006626, L484_006627,
L484_006666, L484_006667, L484_006813, L484_006906, L484_006996, L484_007073, L484_007187, L484_007188, L484_007218, L484_007222, L484_007231, L484_007675, L484_007721, L484_007752, L484_007790, L484_007911, L484_007994, L484_008033, L484_008091, L484_008140, L484_008161, L484_008224, L484_008236, L484_008262, L484_008306,
L484_008339, L484_008582, L484_008631, L484_008681, L484_008795, L484_009030, L484_009089, L484_009090, L484_009127, L484_009131, L484_009396, L484_009555, L484_009682, L484_009729, L484_009752, L484_009796, L484_009893, L484_010037, L484_010089, L484_010253, L484_010318, L484_010352, L484_010357, L484_010430, L484_010438,
L484_010965, L484_011199, L484_011217, L484_011268, L484_011311, L484_011430, L484_011494, L484_011565, L484_011664, L484_011891, L484_011938, L484_012016, L484_012096, L484_012159, L484_012199, L484_012229, L484_012278, L484_012343, L484_012359, L484_012390, L484_012708, L484_012829, L484_012914, L484_012944, L484_012945,
L484_012962, L484_013016, L484_013350, L484_013418, L484_013607, L484_013608, L484_013678, L484_013718, L484_013774, L484_013854, L484_013956, L484_013957, L484_014124, L484_014314, L484_014377, L484_014748, L484_014778, L484_014803, L484_014809, L484_014820, L484_014821, L484_014851, L484_014870, L484_014910, L484_014958,
L484_014971, L484_015072, L484_015075, L484_015149, L484_015203, L484_015294, L484_015376, L484_015489, L484_015702, L484_015813, L484_016311, L484_016451, L484_016594, L484_016716, L484_016762, L484_016958, L484_017019, L484_017078, L484_017085, L484_017176, L484_017240, L484_017264, L484_017268, L484_017327, L484_017377,
L484_017767, L484_017862, L484_017970, L484_018221, L484_018257, L484_018266, L484_018273, L484_018405, L484_018433, L484_018444, L484_018458, L484_018520, L484_018684, L484_018723, L484_018740, L484_018765, L484_018772, L484_018996, L484_019027, L484_019507, L484_019613, L484_019700, L484_019751, L484_019764, L484_019765,
L484_019788, L484_019866, L484_019878, L484_019946, L484_019980, L484_020222, L484_020223, L484_020232, L484_020287, L484_020372, L484_020415, L484_020422, L484_020440, L484_020442, L484_020454, L484_020507, L484_020515, L484_020602, L484_020732, L484_020953, L484_021067, L484_021189, L484_021576, L484_021682, L484_021840,
L484_021955, L484_021959, L484_022062, L484_022164, L484_022171, L484_022183, L484_022184, L484_022254, L484_022279, L484_022402, L484_022414, L484_022519, L484_022559, L484_022621, L484_022623, L484_022689, L484_022701, L484_022799, L484_022926, L484_022964, L484_022971, L484_023141, L484_023149, L484_023158, L484_023168,
L484_023268, L484_023279, L484_023356, L484_023456, L484_023516, L484_023545, L484_023603, L484_023640, L484_024067, L484_024151, L484_024240, L484_024401, L484_024469, L484_024534, L484_024646, L484_024741, L484_024827, L484_024828, L484_024874, L484_024883, L484_024972, L484_025004, L484_025449, L484_025580, L484_025691,
L484_025732, L484_025737, L484_025773, L484_025794, L484_025836, L484_026053, L484_026061, L484_026085, L484_026198, L484_026272, L484_026334, L484_026341, L484_026344, L484_026363, L484_026409, L484_026706, L484_026802, L484_027065, L484_027110, L484_027267, L484_027299, L484_027321, L484_027334, L484_027350, L484_027404,
L484_027531, L484_027537, L484_027667, L484_027679, L484_027767, L484_027813, L484_027826, L484_027952, MATE, Receptor-like

Targets with a motif in a conserved element (1359):
L484_017721 L484_022460 L484_026570 L484_002285 L484_027084 L484_005259 L484_025036 L484_019521 L484_012408 L484_008346 L484_011603 L484_002015 L484_017645 L484_020997 L484_014055 L484_018150 L484_000808 L484_028048 L484_026284 L484_010059 L484_020632 L484_001240 L484_008895 L484_022934 Hydroxycinnamoyl-Coenzyme
L484_004766 L484_017358 L484_002704 L484_015373 L484_017551 L484_008827 L484_020347 L484_008574 L484_012116 L484_012090 L484_010308 L484_025526 L484_018490 L484_019772 L484_025585 L484_014864 L484_002756 L484_021568 L484_004484 L484_019040 L484_022033 L484_014444 L484_022747 L484_019584 L484_001947
L484_027457 L484_027008 L484_011803 L484_007649 L484_027785 L484_002404 L484_003042 L484_019940 L484_027166 L484_019841 L484_003379 L484_011734 L484_005027 L484_010261 L484_011815 L484_012248 L484_018683 L484_025681 L484_018227 L484_011194 L484_017768 L484_007475 L484_002728 L484_008927 L484_017844
L484_027588 L484_007085 L484_005888 L484_006790 L484_014555 L484_025591 L484_007784 L484_008997 L484_013527 L484_021459 L484_002600 L484_001883 L484_018985 L484_004852 L484_022832 L484_014942 L484_003976 L484_018773 L484_014463 L484_007538 L484_022880 L484_011066 L484_022447 L484_024336 L484_017693
L484_005141 L484_008875 L484_001920 L484_005732 L484_026079 L484_019979 L484_018856 L484_026088 L484_001199 L484_009418 L484_022841 L484_010390 L484_001164 L484_025845 L484_004347 L484_000784 L484_017210 L484_009147 L484_010091 L484_020109 L484_009133 L484_013172 L484_027524 L484_018448 L484_004675
L484_018097 L484_015370 L484_013462 L484_027978 L484_005241 L484_002856 L484_017374 L484_022336 L484_005330 L484_019462 L484_014607 L484_016677 L484_004349 L484_015322 L484_020412 L484_013861 L484_018823 L484_009625 L484_016540 L484_002049 L484_024515 L484_018370 L484_016680 L484_005504 L484_016618
L484_003629 L484_006680 L484_027269 L484_008728 L484_017351 L484_024419 L484_007712 L484_016535 L484_027170 L484_022156 L484_008890 L484_019849 L484_021301 L484_009552 L484_013228 L484_019767 L484_016695 L484_019697 L484_027359 L484_009209 L484_017060 L484_006496 L484_018826 L484_012180 L484_019029
L484_018997 L484_002890 L484_015942 L484_020057 L484_013349 L484_005198 L484_025884 L484_012839 L484_003820 L484_009474 L484_013717 L484_024395 L484_018041 L484_019172 L484_026614 L484_015699 L484_020019 L484_012067 L484_011828 L484_019852 L484_006495 L484_018526 L484_024230 L484_014223 L484_020555
L484_015901 L484_016405 L484_023518 L484_006546 L484_007678 L484_024621 L484_009900 L484_004435 L484_025289 L484_025758 L484_020730 L484_011592 L484_023950 L484_006401 L484_015178 L484_003547 L484_019179 L484_004193 L484_024399 L484_010286 L484_019523 L484_007277 L484_023264 L484_013829 L484_009208
L484_027012 L484_001908 L484_021365 L484_001213 L484_007235 L484_016588 L484_005210 L484_018237 L484_009130 L484_023314 L484_000843 L484_025601 L484_018616 L484_013083 L484_015038 L484_002499 L484_020250 L484_013420 L484_018454 L484_018141 L484_004938 L484_016278 L484_026270 L484_011050 L484_009661
L484_008798 L484_024988 L484_024452 L484_007651 L484_013005 L484_007204 L484_011607 L484_007868 L484_006845 L484_003090 L484_014445 L484_025461 L484_007156 L484_012532 L484_007155 L484_010345 L484_017853 L484_017271 L484_014487 L484_016526 L484_010947 L484_008295 L484_022123 L484_008936 L484_011655
L484_027933 L484_021852 L484_021023 L484_014460 L484_005582 L484_012524 L484_020609 L484_003781 L484_002221 L484_019855 L484_001379 L484_012103 L484_008907 L484_026094 L484_019637 Protein L484_025313 L484_022328 L484_001863 L484_023896 L484_027104 L484_019668 L484_021128 L484_022837 L484_002994
L484_025404 L484_022084 L484_001222 L484_009395 L484_013616 L484_010719 L484_003546 L484_027028 L484_009305 L484_001776 L484_003451 L484_010711 L484_008241 L484_020930 L484_016894 L484_018228 L484_013404 L484_016795 L484_014569 L484_011150 L484_001886 L484_021302 L484_015596 L484_015943 L484_007531
L484_007504 L484_004664 L484_008742 L484_014796 L484_027433 L484_026285 L484_026593 L484_018994 L484_012581 L484_000651 L484_006269 L484_012099 L484_019892 L484_023937 L484_005098 L484_027845 L484_010401 L484_015458 L484_015341 L484_022758 L484_019591 L484_025665 L484_010863 L484_019432 L484_012619
L484_014148 L484_012479 L484_016307 L484_021928 L484_013051 L484_005425 L484_015073 L484_025815 L484_001285 L484_021956 L484_002027 L484_021289 L484_014395 L484_006584 L484_025883 L484_017710 L484_001086 L484_016413 L484_005558 L484_027755 L484_005470 L484_013654 L484_011952 L484_014304 L484_009966
L484_001994 L484_016432 L484_023507 L484_021962 L484_020151 L484_025775 L484_024378 L484_027235 L484_024952 L484_024511 L484_003201 L484_012646 L484_027850 L484_010396 L484_017847 L484_015058 L484_006908 L484_002449 L484_003849 L484_014213 L484_004426 L484_010018 L484_011081 L484_008790 L484_025603
L484_005058 L484_005707 L484_007477 L484_005272 L484_025136 L484_010287 L484_019003 L484_007966 L484_023907 L484_018424 L484_002474 L484_007852 L484_024767 L484_003377 L484_017513 L484_015907 L484_008527 L484_026709 L484_025985 L484_019288 L484_002240 L484_009174 L484_016524 L484_018618 L484_010508
L484_002929 L484_011280 L484_023229 L484_023563 L484_010321 L484_007559 L484_015633 L484_013509 L484_027470 L484_005666 L484_023927 L484_008921 L484_024878 L484_016259 L484_005773 L484_003458 L484_003246 L484_003618 L484_016931 L484_010813 L484_005541 Uncharacterized L484_003569 L484_003821 L484_016508
L484_011326 L484_024743 L484_001933 L484_006579 L484_017067 L484_015321 L484_011275 L484_015046 L484_008004 L484_009816 L484_004995 L484_011901 L484_011660 L484_022211 L484_013778 L484_004859 L484_011231 L484_026058 L484_005567 L484_018844 L484_027263 L484_017128 L484_018748 L484_005514 L484_009536
L484_001331 L484_023769 L484_006305 L484_005583 L484_021420 L484_025811 L484_013749 L484_009151 L484_000918 L484_005965 L484_004617 L484_024170 L484_020279 L484_017764 L484_015502 L484_026646 L484_001746 L484_018887 L484_019319 L484_002657 L484_002755 L484_019211 L484_022581 L484_010330 L484_004655
L484_027714 L484_003489 L484_014611 L484_026278 L484_027529 L484_009443 L484_020353 L484_014451 L484_021182 L484_020505 L484_025421 L484_013363 L484_013300 L484_014612 L484_016955 L484_019017 L484_019696 L484_010782 L484_019446 L484_001912 L484_002415 L484_024460 L484_004946 L484_009749 L484_001777
L484_013163 L484_012662 L484_002610 L484_004220 L484_011814 L484_002439 L484_026287 L484_005120 L484_002855 L484_011054 L484_025029 L484_009294 L484_010945 L484_015227 L484_004738 L484_024941 L484_014057 L484_008870 L484_026847 L484_010568 L484_007440 L484_025759 L484_003174 L484_015310 L484_020188
L484_001678 L484_011625 L484_005080 L484_025002 L484_016903 L484_025132 L484_005927 L484_027628 L484_020934 L484_008457 L484_015209 L484_025066 L484_025694 L484_017617 L484_015854 L484_021772 L484_023685 L484_025755 L484_001930 L484_016838 L484_024977 L484_013008 L484_027773 L484_019052 L484_005014
L484_027780 L484_023255 L484_009941 L484_008938 L484_020516 L484_002350 L484_019227 L484_016276 L484_007123 L484_021806 L484_005931 L484_022548 L484_005243 L484_027092 L484_008307 L484_025161 L484_010922 L484_013775 L484_017765 L484_016128 L484_003258 L484_005236 L484_020133 L484_022857 L484_015070
L484_024496 L484_005515 L484_018786 L484_026694 L484_014123 L484_007083 L484_008029 L484_020413 L484_002681 L484_007352 L484_009576 L484_012030 L484_006686 L484_014183 L484_012823 L484_010166 L484_021585 L484_008019 L484_005995 L484_013367 L484_012470 L484_007836 L484_020322 L484_004515 L484_004976
L484_005633 L484_019967 L484_022583 L484_017712 L484_013085 L484_001945 L484_013235 L484_016475 L484_011016 L484_025870 L484_022624 L484_009836 L484_021893 L484_022355 L484_009567 L484_003974 L484_017512 L484_023491 L484_015821 L484_016685 L484_003684 L484_022445 L484_013042 L484_012174 L484_018576
L484_008510 L484_026321 L484_025706 L484_006603 L484_027499 L484_021279 L484_025292 L484_008011 L484_004090 L484_027014 L484_014620 L484_018581 L484_017709 L484_017368 L484_024391 L484_026523 L484_025467 L484_012807 L484_018982 L484_009734 L484_005286 L484_022772 L484_011781 L484_013308 L484_003449
L484_022897 L484_011302 L484_002741 L484_014458 L484_015170 L484_011134 L484_011308 L484_015572 L484_017613 L484_005776 L484_013683 L484_017387 L484_020331 L484_009600 L484_018625 L484_020302 L484_012432 L484_023830 L484_017655 L484_022327 L484_017573 L484_008985 L484_017189 L484_010745 L484_019087
L484_002791 L484_008694 L484_024374 L484_015814 L484_026917 L484_016816 L484_004465 L484_021796 L484_025200 L484_010343 L484_008946 L484_013093 L484_004034 L484_023204 L484_022961 L484_010097 L484_016094 L484_022514 L484_027254 L484_010231 L484_019635 L484_007257 L484_026986 L484_022206 L484_010245
L484_015749 L484_022325 L484_024146 L484_011774 L484_013919 L484_021088 L484_014029 L484_008990 L484_027333 L484_018979 L484_017092 L484_020763 L484_019844 L484_007030 L484_002382 L484_025171 L484_017081 L484_026563 L484_006610 L484_026204 L484_014403 L484_019274 L484_010181 L484_009132 L484_004443
L484_007573 L484_007909 L484_013511 L484_025690 L484_003461 L484_007872 L484_010820 L484_015485 L484_011071 L484_016334 L484_005671 L484_021123 L484_006047 L484_023437 L484_016686 L484_007908 L484_012892 L484_022596 L484_016965 L484_019870 L484_005563 L484_019178 L484_022938 L484_003440 L484_013620
L484_005444 L484_010098 L484_009214 L484_022334 L484_015010 L484_018031 L484_015413 L484_001926 L484_005506 L484_016499 L484_009795 L484_014667 L484_005229 L484_016433 L484_004281 L484_026530 L484_004893 L484_021000 L484_002901 L484_002689 L484_026393 L484_024069 L484_012281 L484_021287 L484_003617
L484_011742 L484_017511 L484_002922 L484_003680 L484_001758 L484_025917 L484_024518 L484_021675 L484_026638 L484_020636 L484_019004 L484_019538 L484_003010 L484_021121 L484_011151 L484_017819 L484_006738 L484_007153 L484_007197 L484_013377 L484_018575 L484_023440 L484_020631 L484_011554 L484_008293
L484_026993 L484_006490 L484_026006 L484_001713 L484_008658 L484_024647 L484_018842 L484_007339 L484_009488 L484_015827 L484_016520 L484_005381 L484_001498 L484_015449 L484_003508 L484_001891 L484_018305 L484_021976 L484_020016 L484_012967 L484_023205 L484_020766 L484_025437 L484_005900 L484_008175
L484_010198 L484_024076 L484_011845 L484_021951 L484_002891 L484_025637 L484_005557 L484_027995 L484_018619 L484_026624 L484_009989 L484_014940 L484_026030 L484_009375 L484_026418 L484_027821 L484_006291 L484_018210 Probable L484_010976 L484_015781 L484_015442 L484_019631 L484_009281 L484_019554
L484_004986 L484_016678 L484_027658 L484_008954 L484_024657 L484_006701 L484_013570 L484_021702 L484_004069 L484_012799 L484_015657 L484_010791 L484_009109 L484_015066 L484_017603 L484_009780 L484_009820 L484_015984 L484_025476 L484_017874 L484_009610 L484_013138 L484_012629 L484_024527 L484_026309
L484_002064 L484_001395 L484_027640 L484_011007 L484_019402 L484_002343 L484_010886 L484_013857 L484_015342 L484_023980 L484_008204 L484_013751 L484_020731 L484_014952 L484_012415 L484_028074 L484_018824 L484_018096 L484_003739 L484_003806 L484_017075 L484_018429 L484_020675 L484_011069 L484_008370
L484_014375 L484_018334 L484_010102 L484_018365 L484_014456 L484_024979 L484_013448 L484_028100 L484_026875 L484_007411 L484_007586 L484_014515 L484_023210 L484_021140 L484_007315 L484_012086 L484_009601 L484_004138 L484_013369 L484_020377 L484_015950 L484_012559 L484_010024 L484_010785 L484_005321
L484_023543 L484_020155 L484_012237 L484_016256 L484_009357 L484_001892 L484_005213 L484_012405 L484_024986 L484_020225 L484_026981 L484_008845 L484_007757 L484_024124 L484_007492 L484_010521 L484_015758 L484_004162 L484_011736 L484_027852 L484_027335 L484_026380 L484_006755 L484_008362 L484_006189
L484_018473 L484_015102 L484_016546 L484_005913 L484_027603 L484_015486 L484_028086 L484_016662 L484_007826 L484_024805 L484_009777 L484_011293 L484_022768 L484_021821 L484_026040 L484_026545 L484_004092 L484_015853 L484_010979 L484_012932 L484_012834 L484_015129 L484_027495 L484_023333 L484_001001
L484_010540 L484_008508 L484_022980 L484_022933 L484_008115 L484_014490 L484_001979 L484_018358 L484_020215 L484_021107 L484_012250 L484_010972 L484_019050 L484_005392 L484_005637 L484_017418 L484_014991 L484_017132 L484_019421 L484_023318 L484_011003 L484_005684 L484_003661 L484_022467 L484_013784
L484_007653 L484_011325 L484_027081 L484_017239 L484_012452 L484_015067 L484_008304 L484_026578 L484_014547 L484_018430 L484_001906 L484_005881 L484_022681 L484_003956 L484_007685 L484_003121 L484_018810 L484_003915 L484_002379 L484_001740 L484_015761 L484_002274 L484_008908 L484_022075 L484_026410
L484_020755 L484_027123 L484_009272 L484_018019 L484_001229 L484_017626 L484_007590 L484_005849 L484_020144 L484_007210 L484_019846 L484_020688 L484_021011 L484_027187 L484_023790 L484_024922 L484_008107 L484_009974 L484_018464 L484_022506 L484_025789 L484_024405 L484_019213 L484_018651 L484_023686
L484_019652 L484_002208 L484_008933 L484_010513 L484_024086 L484_009380 L484_012549 L484_006999 L484_013569 L484_005973 L484_008165 L484_022827 L484_006986 L484_019532 L484_006441 L484_007993 L484_027274 L484_025951 L484_008829 L484_022107 L484_023313 L484_017230 L484_022362 L484_000914 L484_003747
L484_004654 L484_026626 L484_027074 L484_018664 L484_008420 L484_017259 L484_001081 L484_015387 L484_027722 L484_019785 L484_010342 L484_008863 L484_017068 L484_008460 L484_024476 L484_014544 L484_008628 L484_026398 L484_023981 L484_008100 Aquaporin L484_015151 L484_024784 L484_006696 L484_001468
L484_023349 L484_017691 L484_020252 L484_009954 L484_005632 L484_021989 L484_027417 L484_024980 L484_022051 L484_002853 L484_011562 L484_016303 L484_017467 L484_006152 L484_005350 L484_026255 L484_021910 L484_016561 L484_002441 L484_026821 L484_016522 L484_002046 L484_017588 L484_024467 L484_017205
L484_005308 L484_018485 L484_023926 L484_004439 L484_007491 L484_021923 L484_018020 L484_007467 L484_021311 L484_020853 L484_005552 L484_024193 L484_018812 L484_002590 L484_021854 L484_024256 L484_006217 L484_008063 L484_021645 L484_016306 L484_026364 L484_015780 L484_024669 L484_011234 L484_023493
L484_012365 L484_020711 L484_003536 L484_010103 L484_001731 L484_006010 L484_027438 L484_020517 L484_025074 L484_012336 L484_023588 L484_015364 L484_003809 L484_004145 L484_008327 L484_007376 L484_027735 L484_026671 L484_002597 L484_012458 L484_008581 L484_007677 L484_026700 L484_004971 L484_026653
L484_016255 L484_009960 L484_021500 L484_008001 L484_007697 L484_012841 L484_013045 L484_026619 L484_024454 L484_011931 L484_002619 L484_025079 L484_027389 L484_005706 L484_018976 L484_018712 L484_022459 L484_011578 L484_024630 L484_005779 L484_014800 L484_013190 L484_011276 L484_004230 L484_014499
L484_011888 L484_017016 L484_012589 L484_007470 L484_026909 L484_019633 L484_003036 L484_025629 L484_006785 L484_025754 L484_012356 L484_020303 L484_026774 L484_017727 L484_002390 L484_012543 L484_011809 L484_001165 L484_006014 L484_026892 L484_006744 L484_000754 L484_015869 L484_014621 L484_016668
L484_004497 L484_010420 L484_019749 L484_007532 L484_022165 L484_006623 L484_006164 L484_027711 L484_003831 L484_010958 L484_007535 L484_018163 L484_009948 L484_019861 L484_013145 L484_009964 L484_011929 L484_002327 L484_003329 L484_012555 L484_002311 L484_016314 L484_022436 L484_026793 L484_025582
L484_024844 L484_027203 L484_018347 L484_009822 L484_017191 L484_022090 L484_012424 L484_014772 L484_000827 L484_026110 L484_002277 L484_024439 L484_017463 L484_028036 L484_002337 L484_013248 L484_015308 L484_005164 L484_025693 L484_023952 L484_016409 L484_018677 L484_017947 L484_002924 L484_006651
L484_007950 L484_010844 L484_016431 L484_004313 L484_004350 L484_026295 L484_001636 L484_023142 L484_011512 L484_027824 L484_018501 L484_024095 L484_020546 L484_027856 L484_012118 L484_012041 L484_027132 L484_015674 L484_003960 L484_007021 L484_019150 L484_002401 L484_015015 L484_020280 L484_001111
L484_007922 L484_010340 L484_023091 L484_025860 L484_003317 L484_016722 L484_024447 L484_013106 L484_005297 L484_024569 L484_011320 L484_024430 L484_003412 L484_025367 L484_005386 L484_023584 L484_012551 L484_021627 L484_023393 L484_021653 L484_021133 L484_027023 L484_014494 L484_027473 L484_021961
L484_022752 L484_007799 L484_023550 L484_005805 L484_008689 L484_026632 L484_011098 L484_006389 L484_027366
